L-isoleucine biosynthesis in Actinomadura meyerae

Class: Amino-acid biosynthesis. Proteins placed by automatic annotation (unreviewed entries).

Sub-pathway: 2-oxobutanoate from pyruvate
Step 1 of 3: (R)-citramalate synthase (EC 2.3.3.21). Genes: SAMN05443665_1003246 (A0A239E6K1)
  pyruvate + acetyl-CoA + H2O = (3R)-citramalate + CoA + H(+) [RHEA:19045]

Sub-pathway: L-isoleucine from 2-oxobutanoate
Step 1 of 4: acetolactate synthase (EC 2.2.1.6). Genes: SAMN05443665_1003260 (A0A239E6Y8), SAMN05443665_1003259 (A0A239E8N0)
  2 pyruvate + H(+) = (2S)-2-acetolactate + CO2 [RHEA:25249]
Step 2 of 4: ketol-acid reductoisomerase (NADP(+)) (EC 1.1.1.86); ketol-acid reductoisomerase [NAD(P)(+)] (EC 1.1.1.383). Genes: ilvC (SAMN05443665_1003258, A0A239E7T7)
  (2R)-2,3-dihydroxy-3-methylbutanoate + NADP(+) = (2S)-2-acetolactate + NADPH + H(+) [RHEA:22068]
  (2R,3R)-2,3-dihydroxy-3-methylpentanoate + NADP(+) = (S)-2-ethyl-2-hydroxy-3-oxobutanoate + NADPH + H(+) [RHEA:13493]
Step 3 of 4: dihydroxy-acid dehydratase (EC 4.2.1.9). Genes: ilvD (SAMN05443665_104836, A0A239NUE6)
  (2R,3R)-2,3-dihydroxy-3-methylpentanoate = (S)-3-methyl-2-oxopentanoate + H2O [RHEA:27694]
  (2R)-2,3-dihydroxy-3-methylbutanoate = 3-methyl-2-oxobutanoate + H2O [RHEA:24809]
Step 4 of 4: branched-chain-amino-acid transaminase (EC 2.6.1.42). Genes: SAMN05443665_1003247 (A0A239E5U1)
  L-valine + 2-oxoglutarate = 3-methyl-2-oxobutanoate + L-glutamate [RHEA:24813]
  L-isoleucine + 2-oxoglutarate = (S)-3-methyl-2-oxopentanoate + L-glutamate [RHEA:24801]
  L-leucine + 2-oxoglutarate = 4-methyl-2-oxopentanoate + L-glutamate [RHEA:18321]
